Pathway: Fructose and mannose metabolism - Methylophaga marina
KEGG pathway mmaf00051
Organism: Methylophaga marina (Prokaryotes > Bacteria > other Gammaproteobacteria > Methylophaga)
Derived from the reference map by orthology, which does not show that the pathway is active here.
Class: Metabolism > Carbohydrate metabolism

GDP-Man biosynthesis, Fru-6P => GDP-Man (module M01000, complete in this genome)
Step 1: D-Fructose 6-phosphate <=> D-Mannose 6-phosphate. D-Mannose 6-phosphate <=> D-Fructose 6-phosphate (R00772, EC 5.3.1.8). Catalysed by mannose-1-phosphate guanylyltransferase / mannose-6-phosphate isomerase: xanB (GCM100_23740).
Step 2: D-Mannose 6-phosphate <=> D-Mannose 1-phosphate (R01818, EC 5.4.2.8). Catalysed by phosphomannomutase: manB (GCM100_23750); phosphomannomutase / phosphoglucomutase: GCM100_11180.
Step 3: D-Mannose 1-phosphate => GDP-mannose. GTP + D-Mannose 1-phosphate <=> Diphosphate + GDP-mannose (R00885, EC 2.7.7.13). Catalysed by mannose-1-phosphate guanylyltransferase / mannose-6-phosphate isomerase: xanB.

GDP-L-Fuc biosynthesis, GDP-Man => GDP-L-Fuc (module M01016, complete in this genome)
Step 1: GDP-mannose => GDP-4-dehydro-6-deoxy-D-mannose. GDP-mannose <=> GDP-4-dehydro-6-deoxy-D-mannose + H2O (R00888, EC 4.2.1.47). Catalysed by GDPmannose 4,6-dehydratase: gmd (GCM100_08530).
Step 2: GDP-4-dehydro-6-deoxy-D-mannose => GDP-L-fucose. GDP-L-fucose + NADP+ <=> GDP-4-dehydro-6-deoxy-D-mannose + NADPH + H+ (R05692, EC 1.1.1.271). Catalysed by GDP-L-fucose synthase: GCM100_08510.

Further reactions
* D-Fructose => D-Fructose 6-phosphate. ATP + D-Fructose <=> ADP + D-Fructose 6-phosphate (R00760, EC 2.7.1.4). Catalysed by fructokinase: scrK (GCM100_03310).
* D-Fructose 1,6-bisphosphate => D-Fructose 6-phosphate. D-Fructose 1,6-bisphosphate + H2O <=> D-Fructose 6-phosphate + Orthophosphate (R00762, EC 3.1.3.11). Catalysed by fructose-1,6-bisphosphatase I: fbp (GCM100_14950).
* D-Fructose 1,6-bisphosphate <=> D-Glyceraldehyde 3-phosphate. D-Fructose 1,6-bisphosphate <=> Glycerone phosphate + D-Glyceraldehyde 3-phosphate (R01068, EC 4.1.2.13). Catalysed by fructose-bisphosphate aldolase, class II: fba (GCM100_12550).
* D-Glyceraldehyde 3-phosphate <=> Glycerone phosphate (R01015, EC 5.3.1.1). Catalysed by triosephosphate isomerase (TIM): tpiA (GCM100_23390).
* D-Fructose 1-phosphate <=> Glycerone phosphate + D-Glyceraldehyde (R02568, EC 4.1.2.13). Catalysed by fructose-bisphosphate aldolase, class II: fba.
* D-Mannose => D-Mannose 6-phosphate. Protein N(pi)-phospho-L-histidine + D-Mannose <=> Protein histidine + D-Mannose 6-phosphate (R02630, EC 2.7.1.191). Catalysed by mannose PTS system EIIA component: GCM100_18670.
* L-Fuculose 1-phosphate => (S)-Lactaldehyde + Glycerone phosphate. L-Fuculose 1-phosphate <=> Glycerone phosphate + (S)-Lactaldehyde (R02262, EC 4.1.2.17). Catalysed by L-fuculose-phosphate aldolase: GCM100_21420.
* D-Mannitol 1-phosphate <=> Mannitol. D-Mannitol 1-phosphate + H2O <=> Mannitol + Orthophosphate (R02167, EC 3.1.3.22). Catalysed by mannitol-1-/sugar-/sorbitol-6-/2-deoxyglucose-6-phosphatase: GCM100_09830.

Modules complete in this genome
* GDP-L-Fuc biosynthesis, GDP-Man => GDP-L-Fuc (M01016)
* GDP-Man biosynthesis, Fru-6P => GDP-Man (M01000)
